Organism: Oryza sativa Kitaake
Source: MapMan bin assignment (PLAZA 5.0)

Genes assigned to this bin (1):
- OsKitaake03g011800

MapMan bin: Nucleotide metabolism > deoxynucleotides > salvage pathway > thymidine kinase (TK1)
Identifier: 6.3.2.1
Parent bin: Nucleotide metabolism > deoxynucleotides > salvage pathway
